# Xylene degradation - Nitrosopumilus maritimus
KEGG pathway nmr00622
Organism: Nitrosopumilus maritimus (Prokaryotes > Archaea > Nitrososphaerota > Nitrosopumilus)
Projected from a reference pathway through KEGG orthologs, so not all of it need apply to this organism.
Class: Metabolism > Xenobiotics biodegradation and metabolism

## Reactions
* 4-Hydroxy-2-oxopentanoate => Pyruvate + Acetaldehyde. Acetaldehyde + Pyruvate <=> 4-Hydroxy-2-oxopentanoate (R00750, EC 4.1.3.39). Catalysed by 4-hydroxy 2-oxovalerate aldolase: Nmar_0140.
* 2-Hydroxy-5-methyl-cis,cis-muconate <=> 2-Oxo-5-methyl-cis-muconate (R05389, EC 5.3.2.6). Catalysed by 4-oxalocrotonate tautomerase: Nmar_1634.
